CDP-diacylglycerol biosynthesis in Desulfallas thermosapovorans DSM 6562

Class: Phospholipid metabolism. Proteins placed by automatic annotation (unreviewed entries).

Sub-pathway: CDP-diacylglycerol from sn-glycerol 3-phosphate
Step 3 of 3: phosphatidate cytidylyltransferase (EC 2.7.7.41). Genes: LX24_00185 (A0A5S4ZXT6)
  a 1,2-diacyl-sn-glycero-3-phosphate + CTP + H(+) = a CDP-1,2-diacyl-sn-glycerol + diphosphate [RHEA:16229]
